A KEGG organism pathway
Organism: Catalinimonas niigatensis (Prokaryotes > Bacteria > Bacteroidota > Catalinimonas)
Genes are placed on KEGG's reference pathway by orthology. The organism may not use every step.
Only part of this genome's gene assignments is listed here.

Genes
rpoN (PZB72_04390): RNA polymerase sigma-54 factor [K03092]

The pathway described above: Flagellar assembly - Catalinimonas niigatensis
KEGG pathway cnq02040
Class: Cellular Processes > Cell motility
